MapMan bin: Protein homeostasis > ubiquitin-proteasome system > membrane-associated protein degradation > chloroplast-associated protein degradation (CHLORAD) > protein retrotranslocase (SP2)
Species: Carica papaya
Database: MapMan bin assignment (PLAZA 5.0)
Identifier: 19.2.4.3.2
Parent bin: Protein homeostasis > ubiquitin-proteasome system > membrane-associated protein degradation > chloroplast-associated protein degradation (CHLORAD)

Genes assigned to this bin (1):
- Cpa.g.sc103.20
